EMBL GEMs Pseudothermotoga lettingae TMO: Methylglyoxal Metabolism
Organism: Pseudothermotoga lettingae TMO
4 reactions and 5 genes.
The model file names no subsystems; reactions are grouped by the subsystem or pathway that their identifiers have in BiGG, VMH, KEGG or MetaCyc, so a group may be only a fragment of its pathway.

reaction | equation | compartment | EC | gene rule | PMID
Hydroxyacylglutathione hydrolase | H2O + (R)-S-Lactoylglutathione => Reduced glutathione + H+ + D-Lactate | cytosol | 3.1.2.6 | WP_012002584.1 | -
Lacaldehyde reductase (R-propane-1,2-diol forming) | H+ + D-Lactaldehyde + NADH <=> (R)-Propane-1,2-diol + NAD+ | cytosol | 1.1.1.77 | - | -
Methylglyoxal synthase | Dihydroxyacetone phosphate => Methylglyoxal + Phosphate | cytosol | 4.2.3.3 | WP_012002362.1 (can also be spontaneous) | -
Aldose reductase (methylglyoxal) | H+ + Methylglyoxal + NADPH => Acetol + NADP+ | cytosol | 1.1.1.- | WP_012003603.1 or WP_012003605.1 or WP_012003775.1 | -